# Chloroalkane and chloroalkene degradation - Pseudochrobactrum sp. XF203
KEGG pathway psxf00625
Organism: Pseudochrobactrum sp. XF203 (Prokaryotes > Bacteria > Alphaproteobacteria > Pseudochrobactrum)
Projected from a reference pathway through KEGG orthologs, so not all of it need apply to this organism.
Class: Metabolism > Xenobiotics biodegradation and metabolism

[Reactions]
Formaldehyde => Formate. Formaldehyde + NAD+ + H2O <=> Formate + NADH + H+ (R00604, EC 1.2.1.46). Catalysed by glutathione-independent formaldehyde dehydrogenase: fdhA (LDL70_03355).
Chloroacetaldehyde => Chloroacetic acid. Chloroacetaldehyde + NAD+ + H2O <=> Chloroacetic acid + NADH + H+ (R05286, EC 1.2.1.3). Catalysed by aldehyde dehydrogenase (NAD+): LDL70_01495, LDL70_17205, LDL70_17330.
trans-3-Chloro-2-propene-1-ol => trans-3-Chloroallyl aldehyde. trans-3-Chloro-2-propene-1-ol + NAD+ <=> trans-3-Chloroallyl aldehyde + NADH + H+ (R05233, EC 1.1.1.1). Catalysed by alcohol dehydrogenase: LDL70_08145; S-(hydroxymethyl)glutathione dehydrogenase / alcohol dehydrogenase: LDL70_00575; alcohol dehydrogenase, propanol-preferring: LDL70_00920.
trans-3-Chloroallyl aldehyde => trans-3-Chloroacrylic acid. trans-3-Chloroallyl aldehyde + H2O <=> trans-3-Chloroacrylic acid + 2 H+ (R05237, EC 1.2.1.3). Catalysed by aldehyde dehydrogenase (NAD+): LDL70_01495, LDL70_17205, LDL70_17330.
cis-3-Chloro-2-propene-1-ol => cis-3-Chloroallyl aldehyde. cis-3-Chloro-2-propene-1-ol + NAD+ <=> cis-3-Chloroallyl aldehyde + NADH + H+ (R05234, EC 1.1.1.1). Catalysed by alcohol dehydrogenase: LDL70_08145; S-(hydroxymethyl)glutathione dehydrogenase / alcohol dehydrogenase: LDL70_00575; alcohol dehydrogenase, propanol-preferring: LDL70_00920.
cis-3-Chloroallyl aldehyde => cis-3-Chloroacrylic acid. cis-3-Chloroallyl aldehyde + H2O <=> cis-3-Chloroacrylic acid + 2 H+ (R05238, EC 1.2.1.3). Catalysed by aldehyde dehydrogenase (NAD+): LDL70_01495, LDL70_17205, LDL70_17330.

[Other genes on the map]
LDL70_08890
